# Phytohormone action > cytokinin > perception and signal transduction > signal transducer (AHP)

Organism: Gossypium hirsutum
Source: MapMan bin assignment (PLAZA 5.0)

Genes assigned to this bin (39):
Gohir.A02G135300, Gohir.A05G045500, Gohir.A05G082300, Gohir.A05G129200, Gohir.A05G286750, Gohir.A06G091600, Gohir.A06G176400, Gohir.A06G176500, Gohir.A06G176600, Gohir.A06G185700, Gohir.A07G193200, Gohir.A09G085300, Gohir.A09G138100, Gohir.A09G232600, Gohir.A10G065400, Gohir.A10G104700, Gohir.A11G119100, Gohir.A11G260800, Gohir.A12G007300, Gohir.A13G172600, Gohir.A13G223000, Gohir.D05G047200, Gohir.D05G085200, Gohir.D05G133900, Gohir.D05G287700,
Gohir.D06G090900, Gohir.D06G119600, Gohir.D06G185950, Gohir.D06G192300, Gohir.D09G085300, Gohir.D09G136500, Gohir.D09G233700, Gohir.D10G066900, Gohir.D10G164000, Gohir.D11G124000, Gohir.D11G271200, Gohir.D12G006700, Gohir.D13G178400, Gohir.D13G228000

Identifier: 11.4.2.2
Parent bin: Phytohormone action > cytokinin > perception and signal transduction
